Organism: Marinomonas hwangdonensis. Proteins placed by automatic annotation (unreviewed entries).

Member: phosphatidylglycerol--prolipoprotein diacylglyceryl transferase (EC 2.5.1.145). Genes: lgt (EBI00_09510, A0A3M8Q2R8)
  L-cysteinyl-[prolipoprotein] + a 1,2-diacyl-sn-glycero-3-phospho-(1'-sn-glycerol) = an S-1,2-diacyl-sn-glyceryl-L-cysteinyl-[prolipoprotein] + sn-glycerol 1-phosphate + H(+) [RHEA:56712]

Pathway: lipoprotein biosynthesis (diacylglyceryl transfer) (protein modification) in Marinomonas hwangdonensis.
